L-lysine degradation via saccharopine pathway in Acinetobacter equi

Class: Amino-acid degradation. Proteins placed by automatic annotation (unreviewed entries).

Sub-pathway: glutaryl-CoA from L-lysine
Step 6 of 6: dihydrolipoyllysine-residue succinyltransferase (EC 2.3.1.61). Genes: AOY20_00565 (A0A0N9VAW3)
  N(6)-[(R)-dihydrolipoyl]-L-lysyl-[protein] + succinyl-CoA = N(6)-[(R)-S(8)-succinyldihydrolipoyl]-L-lysyl-[protein] + CoA [RHEA:15213]
